Pentose phosphate pathway in Leptolyngbya iicbica LK

Class: Carbohydrate degradation. Proteins placed by automatic annotation (unreviewed entries).

Sub-pathway: D-ribose 5-phosphate from D-ribulose 5-phosphate (non-oxidative stage)
Step 1 of 1: ribose-5-phosphate isomerase (EC 5.3.1.6). Genes: rpiA (DYY88_03660, A0A4Q7EET5)
  aldehydo-D-ribose 5-phosphate = D-ribulose 5-phosphate [RHEA:14657]

Sub-pathway: D-glyceraldehyde 3-phosphate and beta-D-fructose 6-phosphate from D-ribose 5-phosphate and D-xylulose 5-phosphate (non-oxidative stage)
Step 2 of 3: transaldolase (EC 2.2.1.2). Genes: tal (DYY88_03330, A0A4Q7EEN5)
  D-sedoheptulose 7-phosphate + D-glyceraldehyde 3-phosphate = D-erythrose 4-phosphate + beta-D-fructose 6-phosphate [RHEA:17053]

Sub-pathway: D-ribulose 5-phosphate from D-glucose 6-phosphate (oxidative stage)
Step 1 of 3: glucose-6-phosphate dehydrogenase (NADP(+)) (EC 1.1.1.49); glucose-6-phosphate dehydrogenase [NAD(P)(+)] (EC 1.1.1.363). Genes: zwf (DYY88_21475, A0A4Q7E117)
  D-glucose 6-phosphate + NADP(+) = 6-phospho-D-glucono-1,5-lactone + NADPH + H(+) [RHEA:15841]
Step 2 of 3: 6-phosphogluconolactonase (EC 3.1.1.31). Genes: pgl (DYY88_15060, A0A4Q7E732)
  6-phospho-D-glucono-1,5-lactone + H2O = 6-phospho-D-gluconate + H(+) [RHEA:12556]
Step 3 of 3: phosphogluconate dehydrogenase (NADP(+)-dependent, decarboxylating) (EC 1.1.1.44). Genes: gndA (DYY88_21570, A0A4Q7E1E6)
  6-phospho-D-gluconate + NADP(+) = D-ribulose 5-phosphate + CO2 + NADPH [RHEA:10116]
